# Naphthalene degradation - Orrella marina
KEGG pathway boz00626
Organism: Orrella marina (Prokaryotes > Bacteria > Betaproteobacteria > Orrella)
Derived from the reference map by orthology, which does not show that the pathway is active here.
Class: Metabolism > Xenobiotics biodegradation and metabolism

[Reactions]
* 1-Hydroxymethylnaphthalene => 1-Naphthaldehyde. 1-Hydroxymethylnaphthalene + NAD+ <=> 1-Naphthaldehyde + NADH + H+ (R06917, EC 1.1.1.1). Catalysed by S-(hydroxymethyl)glutathione dehydrogenase / alcohol dehydrogenase: DBV39_06760; alcohol dehydrogenase, propanol-preferring: DBV39_07575.
* (2-Naphthyl)methanol => 2-Naphthaldehyde. (2-Naphthyl)methanol + NAD+ <=> 2-Naphthaldehyde + NADH + H+ (R06927, EC 1.1.1.1). Catalysed by S-(hydroxymethyl)glutathione dehydrogenase / alcohol dehydrogenase: DBV39_06760; alcohol dehydrogenase, propanol-preferring: DBV39_07575.
